Cationic antimicrobial peptide (CAMP) resistance - Limnospira platensis
KEGG pathway arp01503
Organism: Limnospira platensis (Prokaryotes > Bacteria > Cyanobacteriota > Limnospira)
Projected from a reference pathway through KEGG orthologs, so not all of it need apply to this organism.
Class: Human Diseases > Drug resistance: antimicrobial

[Interactions and regulation (reference wiring, genes placed by orthology)]
NIES39_C00490 [prtC] inhibits LL-37.
NIES39_A04220 [acrB] binds NIES39_J01560 [tolC].
lpxA activates KDO2-lipid A.

[Genes]
NIES39_C00490: hemolysin-type calcium-binding region protein [K01406; EC 3.4.24.40]
amiC (NIES39_O06750): N-acetylmuramoyl-L-alanine amidase [K01448; EC 3.5.1.28]
amiA (NIES39_G00830): N-acetylmuramoyl-L-alanine amidase [K01448; EC 3.5.1.28]
NIES39_J05840: TPR domain protein [K04771; EC 3.4.21.107]
NIES39_A06710: putative peptidase [K04771; EC 3.4.21.107]
NIES39_A04220: putative multidrug efflux pump [K18138]
NIES39_J01560: hypothetical protein [K12340]
lpxA (NIES39_L04550): acyl-[acyl-carrier-protein]--UDP-N-acetylglucosamine O-acyltransferase [K00677; EC 2.3.1.129]
lpxA (NIES39_O01790): acyl-[acyl-carrier-protein]--UDP-N-acetylglucosamine O-acyltransferase [K00677; EC 2.3.1.129]
